# Valine, leucine and isoleucine degradation - Actinoalloteichus caeruleus
KEGG pathway acau00280
Organism: Actinoalloteichus caeruleus (Prokaryotes > Bacteria > Actinomycetota > Actinoalloteichus)
Projected from a reference pathway through KEGG orthologs, so not all of it need apply to this organism.
Only part of this genome's gene assignments is listed here.
Class: Metabolism > Amino acid metabolism

Reactions
* 4-Methyl-2-oxopentanoate + Thiamin diphosphate => 3-Methyl-1-hydroxybutyl-ThPP. 4-Methyl-2-oxopentanoate + Thiamin diphosphate <=> 3-Methyl-1-hydroxybutyl-ThPP + CO2 (R07601, EC 1.2.4.4). Catalysed by 2-oxoisovalerate dehydrogenase E1 component subunit alpha: pdhA (ACOJVX_25410).
* 3-Methyl-1-hydroxybutyl-ThPP + Enzyme N6-(lipoyl)lysine <=> [Dihydrolipoyllysine-residue (2-methylpropanoyl)transferase] S-(3-methylbutanoyl)dihydrolipoyllysine + Thiamin diphosphate (R07602, EC 1.2.4.4). Catalysed by 2-oxoisovalerate dehydrogenase E1 component subunit alpha: pdhA.
* Enzyme N6-(dihydrolipoyl)lysine => Enzyme N6-(lipoyl)lysine. Enzyme N6-(dihydrolipoyl)lysine + NAD+ <=> Enzyme N6-(lipoyl)lysine + NADH + H+ (R07618, EC 1.8.1.4). Catalysed by dihydrolipoyl dehydrogenase: lpdA (ACOJVX_05380), lpdA (ACOJVX_17405).
* 3-Methyl-2-oxobutanoic acid + Thiamin diphosphate => 2-Methyl-1-hydroxypropyl-ThPP. 3-Methyl-2-oxobutanoic acid + Thiamin diphosphate <=> 2-Methyl-1-hydroxypropyl-ThPP + CO2 (R07599, EC 1.2.4.4). Catalysed by 2-oxoisovalerate dehydrogenase E1 component subunit alpha: pdhA.
* 2-Methyl-1-hydroxypropyl-ThPP + Enzyme N6-(lipoyl)lysine <=> [Dihydrolipoyllysine-residue (2-methylpropanoyl)transferase] S-(2-methylpropanoyl)dihydrolipoyllysine + Thiamin diphosphate (R07600, EC 1.2.4.4). Catalysed by 2-oxoisovalerate dehydrogenase E1 component subunit alpha: pdhA.
* (S)-3-Methyl-2-oxopentanoic acid + Thiamin diphosphate => 2-Methyl-1-hydroxybutyl-ThPP. (S)-3-Methyl-2-oxopentanoic acid + Thiamin diphosphate <=> 2-Methyl-1-hydroxybutyl-ThPP + CO2 (R07603, EC 1.2.4.4). Catalysed by 2-oxoisovalerate dehydrogenase E1 component subunit alpha: pdhA.
* Enzyme N6-(lipoyl)lysine + 2-Methyl-1-hydroxybutyl-ThPP => [Dihydrolipoyllysine-residue (2-methylpropanoyl)transferase] S-(2-methylbutanoyl)dihydrolipoyllysine + Thiamin diphosphate. 2-Methyl-1-hydroxybutyl-ThPP + Enzyme N6-(lipoyl)lysine <=> [Dihydrolipoyllysine-residue (2-methylpropanoyl)transferase] S-(2-methylbutanoyl)dihydrolipoyllysine + Thiamin diphosphate (R07604, EC 1.2.4.4). Catalysed by 2-oxoisovalerate dehydrogenase E1 component subunit alpha: pdhA.
* 2-Methylbut-2-enoyl-CoA => (2S,3S)-3-Hydroxy-2-methylbutanoyl-CoA. (2S,3S)-3-Hydroxy-2-methylbutanoyl-CoA <=> 2-Methylbut-2-enoyl-CoA + H2O (R04204, EC 4.2.1.17). Catalysed by enoyl-CoA hydratase: ACOJVX_10970.
* Acetyl-CoA <=> Acetoacetyl-CoA. 2 Acetyl-CoA <=> CoA + Acetoacetyl-CoA (R00238, EC 2.3.1.9). Catalysed by acetyl-CoA C-acetyltransferase: ACOJVX_21570.
* 2-Methylprop-2-enoyl-CoA => (S)-3-Hydroxyisobutyryl-CoA. 2-Methylprop-2-enoyl-CoA + H2O <=> (S)-3-Hydroxyisobutyryl-CoA (R04224, EC 4.2.1.17). Catalysed by enoyl-CoA hydratase: ACOJVX_10970.
* (S)-Methylmalonate semialdehyde => Methylmalonate. (S)-Methylmalonate semialdehyde + NAD+ + H2O <=> Methylmalonate + NADH + H+ (R03869, EC 1.2.1.3). Catalysed by aldehyde dehydrogenase (NAD+): ACOJVX_10340.
* 3-Methylcrotonyl-CoA <=> 3-Hydroxyisovaleryl-CoA. 3-Hydroxyisovaleryl-CoA <=> 3-Methylcrotonyl-CoA + H2O (R04137, EC 4.2.1.17). Catalysed by enoyl-CoA hydratase: ACOJVX_10970.
